Cholesterol metabolism in Parabacteroides distasonis ERR2221129
Subsystem of AGORA2 Parabacteroides distasonis ERR2221129, a genome-scale metabolic model of Parabacteroides distasonis ERR2221129, version 2.01. It holds 4 reactions and 4 genes.
Reactions are grouped by the subsystem they have in other AGORA2 strains.

1. Dimethylallyltranstransferase (DMATT), EC 2.5.1.1
   Dimethylallyl diphosphate + Isopentenyl diphosphate => Geranyl diphosphate + Diphosphate  (cytoplasm)
   Genes: unknown genes and (ERR2221129.contigs.RAST.CDS.2099 or ERR2221129.contigs.RAST.CDS.2515) and unknown gene
   Rhea 22411; KEGG R01658; MetaNetX MNXR97512

2. Geranyltranstransferase (GRTT), EC 2.5.1.10
   Geranyl diphosphate + Isopentenyl diphosphate => Farnesyl diphosphate + Diphosphate  (cytoplasm)
   Genes: (ERR2221129.contigs.RAST.CDS.2099 or ERR2221129.contigs.RAST.CDS.2515) and unknown genes
   Rhea 19364; KEGG R02003; MetaNetX MNXR99634

3. Farnesyltranstransferase (FRTT), EC 2.5.1.29
   Farnesyl diphosphate + Isopentenyl diphosphate => 2-trans,6-trans,10-trans-geranylgeranyl diphosphate(3-) + Diphosphate  (cytoplasm)
   Genes: ERR2221129.contigs.RAST.CDS.2099 or ERR2221129.contigs.RAST.CDS.2515
   MetaNetX MNXR55435

4. Farnesyltranstransferase (Trans, Trans, Cis-Geranylgeranyl Diphosphate-Generating) (FT), EC 2.5.1.-
   Farnesyl diphosphate + Isopentenyl diphosphate => Diphosphate + trans,trans,cis-Geranylgeranyl diphosphate  (cytoplasm)
   Genes: ERR2221129.contigs.RAST.CDS.276 or ERR2221129.contigs.RAST.CDS.4665
   MetaNetX MNXR99666

Genes: ERR2221129.contigs.RAST.CDS.2099, ERR2221129.contigs.RAST.CDS.2515, ERR2221129.contigs.RAST.CDS.276, ERR2221129.contigs.RAST.CDS.4665